MapMan bin: Protein homeostasis > ubiquitin-proteasome system > ubiquitin-fold protein conjugation > ubiquitin conjugation (ubiquitylation) > ubiquitin-ligase E3 activities > U-Box E3 ligase activities
Species: Trochodendron aralioides
Database: MapMan bin assignment (PLAZA 5.0)
Identifier: 19.2.2.1.4.2
Parent bin: Protein homeostasis > ubiquitin-proteasome system > ubiquitin-fold protein conjugation > ubiquitin conjugation (ubiquitylation) > ubiquitin-ligase E3 activities
Child terms with annotated genes: Protein homeostasis > ubiquitin-proteasome system > ubiquitin-fold protein conjugation > ubiquitin conjugation (ubiquitylation) > ubiquitin-ligase E3 activities > U-Box E3 ligase activities > group-II ligase (35); Protein homeostasis > ubiquitin-proteasome system > ubiquitin-fold protein conjugation > ubiquitin conjugation (ubiquitylation) > ubiquitin-ligase E3 activities > U-Box E3 ligase activities > group-III ligase (26); Protein homeostasis > ubiquitin-proteasome system > ubiquitin-fold protein conjugation > ubiquitin conjugation (ubiquitylation) > ubiquitin-ligase E3 activities > U-Box E3 ligase activities > bifunctional co-chaperone and E3 ubiquitin ligase (CHIP) (1)

Protein homeostasis > ubiquitin-proteasome system > ubiquitin-fold protein conjugation > ubiquitin conjugation (ubiquitylation) > ubiquitin-ligase E3 activities > U-Box E3 ligase activities > group-II ligase (35):
TAR629G3507, TAR371G1083, TAR622G0363, TAR369G0327, TAR101G0005, TAR626G1211, TAR627G0512, TAR371G1279, TAR622G0531, TAR381G0749, TAR626G1413, TAR374G0237, TAR623G0004, TAR623G0975, TAR623G0197, TAR633G0486, TAR365G1210, TAR629G2870, TAR623G0207, TAR374G0771, TAR633G2479, TAR628G0492, TAR375G0236, TAR365G0786, TAR629G0638,
TAR362G0200, TAR629G3067, TAR622G0563, TAR623G0186, TAR374G1711, TAR369G0020, TAR019G0002, TAR629G2228, TAR629G2717, TAR376G1115

Protein homeostasis > ubiquitin-proteasome system > ubiquitin-fold protein conjugation > ubiquitin conjugation (ubiquitylation) > ubiquitin-ligase E3 activities > U-Box E3 ligase activities > group-III ligase (26):
TAR304G0002, TAR369G0175, TAR369G0533, TAR369G0790, TAR375G0620, TAR375G0628, TAR376G0047, TAR376G0146, TAR381G0434, TAR381G0450, TAR381G0634, TAR579G0005, TAR622G0667, TAR623G1041, TAR623G1473, TAR623G1720, TAR625G0143, TAR625G1509, TAR628G1151, TAR628G1278, TAR628G1731, TAR629G0839, TAR629G1260, TAR633G1992, TAR636G0949,
TAR636G1239

Protein homeostasis > ubiquitin-proteasome system > ubiquitin-fold protein conjugation > ubiquitin conjugation (ubiquitylation) > ubiquitin-ligase E3 activities > U-Box E3 ligase activities > bifunctional co-chaperone and E3 ubiquitin ligase (CHIP) (1):
- TAR381G1198
